One subsystem of EMBL GEMs Dubosiella newyorkensis NYU BL A4, a genome-scale metabolic model of Dubosiella newyorkensis NYU BL A4: 9 reactions and 10 genes.
The model file names no subsystems; reactions are grouped by the subsystem or pathway that their identifiers have in BiGG, VMH, KEGG or MetaCyc, so a group may be only a fragment of its pathway.

1. Alanyl aminopeptidase (cys-gly), EC 3.4.13.18
   Cys-Gly + H2O → L-Cysteine + Glycine  (cytosol)
   Genes: BO225_RS02545 [WP_076340715_1]

2. Cysteine desulfurase
   L-Cysteine → L-Alanine + Sulfur  (cytosol)
   Genes: BO225_RS02545 [WP_076340715_1]

3. Cysteine transaminase, EC 2.6.1.3
   2-Oxoglutarate + L-Cysteine ⇌ L-Glutamate + Mercaptopyruvate  (cytosol)
   Genes: WP_076342280.1

4. Sulfate adenyltransferase, EC 2.7.7.4
   ATP + GTP + H2O + Sulfate → Adenosine 5'-phosphosulfate + GDP + Phosphate + Diphosphate  (cytosol)
   Genes: tuf [WP_076341774_1]

5. Adenylyl-sulfate kinase, EC 2.7.1.25
   Adenosine 5'-phosphosulfate + ATP → ADP + H+ + 3'-Phosphoadenylyl sulfate  (cytosol)
   Genes: BO225_RS11210 [WP_076342294_1]

6. Phosphoadenylyl-sulfate reductase (thioredoxin), EC 1.8.4.8
   3'-Phosphoadenylyl sulfate + Reduced thioredoxin → 2 H+ + Adenosine 3',5'-bisphosphate + Sulfite + Oxidized thioredoxin  (cytosol)
   Genes: dndC [WP_076340718_1] or WP_083632132.1

7. 3',5'-bisphosphate nucleotidase, EC 3.1.3.7
   H2O + Adenosine 3',5'-bisphosphate → AMP + Phosphate  (cytosol)

8. Serine O-acetyltransferase, EC 2.3.1.30
   Acetyl-CoA + L-Serine ⇌ O-Acetyl-L-serine + Coenzyme A  (cytosol)
   Genes: epsC [WP_076340367_1] or BO225_RS09980 [WP_076342083_1] or epsC [WP_076342311_1]

9. Cysteine synthase, EC 2.5.1.65
   O-Acetyl-L-serine + Hydrogen sulfide → Acetate + L-Cysteine + H+  (cytosol)
   Genes: BO225_RS07025 [WP_076341546_1] or cysK [WP_083632072_1]

Genes: BO225_RS11210, BO225_RS02545, BO225_RS07025, cysK, WP_076342280.1, dndC, WP_083632132.1, tuf, epsC, BO225_RS09980

Subsystem: Cysteine Metabolism